Organism: Komagataeibacter europaeus. Proteins placed by automatic annotation (unreviewed entries).

Sub-pathway: (S)-allantoin from urate
Step 3 of 3: 2-oxo-4-hydroxy-4-carboxy-5-ureidoimidazoline decarboxylase (EC 4.1.1.97). Genes: uao (KOEU_14300, A0A0M0EJK8)
  5-hydroxy-2-oxo-4-ureido-2,5-dihydro-1H-imidazole-5-carboxylate + H(+) = (S)-allantoin + CO2 [RHEA:26301]

Pathway: urate degradation (purine metabolism) in Komagataeibacter europaeus.
